Phosphatidylethanolamine biosynthesis in Streptomyces violaceus subsp. violarus

Class: Phospholipid metabolism. Proteins placed by automatic annotation (unreviewed entries).

Sub-pathway: phosphatidylethanolamine from CDP-diacylglycerol
Step 2 of 2: phosphatidylserine decarboxylase (EC 4.1.1.65). Genes: psd (FHS41_001293, A0A7W5EZX8)
  a 1,2-diacyl-sn-glycero-3-phospho-L-serine + H(+) = a 1,2-diacyl-sn-glycero-3-phosphoethanolamine + CO2 [RHEA:20828]
